Pathway: Polyketide sugar unit biosynthesis - Microbacterium jiangjiandongii
KEGG pathway mji00523
Organism: Microbacterium jiangjiandongii (Prokaryotes > Bacteria > Actinomycetota > Microbacterium)
Derived from the reference map by orthology, which does not show that the pathway is active here.
Only part of this genome's gene assignments is listed here.
Class: Metabolism > Metabolism of terpenoids and polyketides

dTDP-L-Rha biosynthesis, Glc-1P => dTDP-L-Rha (module M00793, complete in this genome):
Step 1: D-Glucose 1-phosphate => dTDP-glucose. Reaction R02328.
Step 2: dTDP-glucose => dTDP-4-oxo-6-deoxy-D-glucose. dTDP-glucose <=> dTDP-4-oxo-6-deoxy-D-glucose + H2O (R06513, EC 4.2.1.46). Catalysed by dTDP-glucose 4,6-dehydratase: rfbB (QNO14_03240).
Step 3: dTDP-4-oxo-6-deoxy-D-glucose <=> dTDP-4-dehydro-beta-L-rhamnose (R06514, EC 5.1.3.13). Catalysed by dTDP-4-dehydrorhamnose 3,5-epimerase/reductase: rfbD (QNO14_03235).
Step 4: dTDP-4-dehydro-beta-L-rhamnose => dTDP-L-rhamnose. dTDP-L-rhamnose + NADP+ <=> dTDP-4-dehydro-beta-L-rhamnose + NADPH + H+ (R02777, EC 1.1.1.133). Catalysed by dTDP-4-dehydrorhamnose 3,5-epimerase/reductase: rfbD.

Modules complete in this genome:
  dTDP-L-Rha biosynthesis, Glc-1P => dTDP-L-Rha (M00793)
